Lipid IV(A) biosynthesis in Runella defluvii

Class: Glycolipid biosynthesis. Proteins placed by automatic annotation (unreviewed entries).

Sub-pathway: lipid IV(A) from (3R)-3-hydroxytetradecanoyl-[acyl-carrier-protein] and UDP-N-acetyl-alpha-D-glucosamine
Step 2 of 6: UDP-3-O-acyl-N-acetylglucosamine deacetylase (EC 3.5.1.108); 3-hydroxyacyl-[acyl-carrier-protein] dehydratase (EC 4.2.1.59). Genes: lpxC (FHS57_001185, A0A7W5ZK18)
  a UDP-3-O-[(3R)-3-hydroxyacyl]-N-acetyl-alpha-D-glucosamine + H2O = a UDP-3-O-[(3R)-3-hydroxyacyl]-alpha-D-glucosamine + acetate [RHEA:67816]
  a (3R)-hydroxyacyl-[ACP] = a (2E)-enoyl-[ACP] + H2O [RHEA:13097]
Step 6 of 6: tetraacyldisaccharide 4'-kinase (EC 2.7.1.130). Genes: lpxK (FHS57_000429, A0A7W6ENN8)
  a lipid A disaccharide + ATP = a lipid IVA + ADP + H(+) [RHEA:67840]
